L-asparagine biosynthesis in Pan troglodytes

Class: Amino-acid biosynthesis. Proteins placed by automatic annotation (unreviewed entries).

Sub-pathway: L-asparagine from L-aspartate (L-Gln route)
Step 1 of 1: asparagine synthase (glutamine-hydrolyzing) (EC 6.3.5.4). Genes: G2HIC6, ASNS (H2QUZ4)
  L-aspartate + L-glutamine + ATP + H2O = L-asparagine + L-glutamate + AMP + diphosphate + H(+) [RHEA:12228]

Not placed at a step:
Other members. Genes: ASNS (K7AYP8)
